L-leucine biosynthesis in Ectopseudomonas toyotomiensis

Class: Amino-acid biosynthesis. Proteins placed by automatic annotation (unreviewed entries).

Sub-pathway: L-leucine from 3-methyl-2-oxobutanoate
Step 1 of 4: 2-isopropylmalate synthase (EC 2.3.3.13). Genes: leuA (SAMN05216177_110142, A0A1I5XC33)
  3-methyl-2-oxobutanoate + acetyl-CoA + H2O = (2S)-2-isopropylmalate + CoA + H(+) [RHEA:21524]
Step 2 of 4: 3-isopropylmalate dehydratase (EC 4.2.1.33). Genes: leuC (SAMN05216177_103446, A0A1I5REH7), leuD (SAMN05216177_103447, A0A1I5REP6)
  (2R,3S)-3-isopropylmalate = (2S)-2-isopropylmalate [RHEA:32287]
Step 3 of 4: 3-isopropylmalate dehydrogenase (EC 1.1.1.85). Genes: leuB (SAMN05216177_103448, A0A1I5RFF1)
  (2R,3S)-3-isopropylmalate + NAD(+) = 4-methyl-2-oxopentanoate + CO2 + NADH [RHEA:32271]
Step 4 of 4: branched-chain-amino-acid transaminase (EC 2.6.1.42). Genes: ilvE (SAMN05216177_102395, A0A1I5PP37)
  L-isoleucine + 2-oxoglutarate = (S)-3-methyl-2-oxopentanoate + L-glutamate [RHEA:24801]
  L-valine + 2-oxoglutarate = 3-methyl-2-oxobutanoate + L-glutamate [RHEA:24813]
  L-leucine + 2-oxoglutarate = 4-methyl-2-oxopentanoate + L-glutamate [RHEA:18321]
